1,6-anhydro-N-acetylmuramate degradation in Actibacterium naphthalenivorans

Class: Amino-sugar metabolism. Proteins placed by automatic annotation (unreviewed entries).

Member: anhydro-N-acetylmuramic acid kinase (EC 2.7.1.170). Genes: anmK (GGR17_001876, A0A840CIW0)
  1,6-anhydro-N-acetyl-beta-muramate + ATP + H2O = N-acetyl-D-muramate 6-phosphate + ADP + H(+) [RHEA:24952]
